# A6I683
Organism: Rattus norvegicus (translated from human by orthology)
Evidence: text mining, prediction, high-throughput screens or automatic expansion of pathway diagrams; not curated as such by hand
Identifier: A6I683

Text-mined or predicted regulation:
1. Transcription factors without a cited paper, each regulates transcription of A6I683: Egr1, Esr1, Foxa1, Gata3, Hnf4a, Tfap2c [PAZAR, DoRothEA confidence D]